A KEGG organism pathway
Organism: Alteromonas mediterranea U8 (Prokaryotes > Bacteria > other Gammaproteobacteria > Alteromonas)
Genes are placed on KEGG's reference pathway by orthology. The organism may not use every step.

Reaction sequence 1:
1. Carbamoyl phosphate + L-Ornithine => L-Citrulline. Carbamoyl phosphate + L-Ornithine <=> Orthophosphate + L-Citrulline (R01398, EC 2.1.3.3). Catalysed by ornithine carbamoyltransferase: I634_02615.
2. L-Citrulline + L-Aspartate => N-(L-Arginino)succinate. ATP + L-Citrulline + L-Aspartate <=> AMP + Diphosphate + N-(L-Arginino)succinate (R01954, EC 6.3.4.5). Catalysed by argininosuccinate synthase: I634_02610.
3. N-(L-Arginino)succinate => L-Arginine + Fumarate. N-(L-Arginino)succinate <=> Fumarate + L-Arginine (R01086, EC 4.3.2.1). Catalysed by argininosuccinate lyase: I634_02605.

Reaction sequence 2 (genes listed for only part of it):
1. L-Glutamate => N-Acetyl-L-glutamate. Acetyl-CoA + L-Glutamate <=> CoA + N-Acetyl-L-glutamate (R00259, EC 2.3.1.1). Catalysed by amino-acid N-acetyltransferase: I634_02600.
2. N-Acetyl-L-glutamate => N-Acetyl-L-glutamate 5-phosphate. ATP + N-Acetyl-L-glutamate <=> ADP + N-Acetyl-L-glutamate 5-phosphate (R02649, EC 2.7.2.8). Catalysed by acetylglutamate kinase: I634_02620.
3. N-Acetyl-L-glutamate 5-phosphate => N-Acetyl-L-glutamate 5-semialdehyde. N-Acetyl-L-glutamate 5-semialdehyde + Orthophosphate + NADP+ <=> N-Acetyl-L-glutamate 5-phosphate + NADPH + H+ (R03443, EC 1.2.1.38). Catalysed by N-acetyl-gamma-glutamyl-phosphate reductase: argC (I634_02625).
4. N-Acetyl-L-glutamate 5-semialdehyde => N-Acetylornithine. N-Acetylornithine + 2-Oxoglutarate <=> N-Acetyl-L-glutamate 5-semialdehyde + L-Glutamate (R02283, EC 2.6.1.11). Catalysed by acetylornithine/N-succinyldiaminopimelate aminotransferase: argD (I634_02465).
5. N-Acetylornithine + Carbamoyl phosphate => N-Acetyl-L-citrulline. Reaction R07245. No gene is listed for this step.
6. N-Acetyl-L-citrulline => L-Citrulline. Reaction R09107. No gene is listed for this step.
7. L-Citrulline + L-Aspartate => N-(L-Arginino)succinate. Reaction R01954 (I634_02610), as in step 2 of reaction sequence 1.
8. N-(L-Arginino)succinate => L-Arginine + Fumarate. Reaction R01086 (I634_02605), as in step 3 of reaction sequence 1.

Reaction sequence 3 (genes listed for only part of it):
1. Ammonia => L-Glutamine. ATP + L-Glutamate + Ammonia <=> ADP + Orthophosphate + L-Glutamine (R00253, EC 6.3.1.2). Catalysed by glutamine synthetase: I634_15440.
2. L-Glutamine => Carbamoyl phosphate. 2 ATP + L-Glutamine + HCO3- + H2O <=> 2 ADP + Orthophosphate + L-Glutamate + Carbamoyl phosphate (R00575, EC 6.3.5.5). Catalysed by carbamoyl-phosphate synthase large subunit: carB (I634_07175); carbamoyl-phosphate synthase small subunit: I634_07170.
3. Carbamoyl phosphate => L-Citrulline. Reaction R01398 (I634_02615), as in step 1 of reaction sequence 1.
4. L-Citrulline => N-(L-Arginino)succinate. Reaction R01954 (I634_02610), as in step 2 of reaction sequence 1.
5. N-(L-Arginino)succinate => L-Arginine. Reaction R01086 (I634_02605), as in step 3 of reaction sequence 1.
6. L-Arginine => CO2 + Ammonia. Reaction R13308. No gene is listed for this step.

Further reactions:
* L-Glutamate <=> Ammonia. L-Glutamate + NAD+ + H2O <=> 2-Oxoglutarate + Ammonia + NADH + H+ (R00243, EC 1.4.1.2). Catalysed by glutamate dehydrogenase: I634_10150.
* L-Glutamate <=> Ammonia. L-Glutamate + NADP+ + H2O <=> 2-Oxoglutarate + Ammonia + NADPH + H+ (R00248, EC 1.4.1.4). Catalysed by glutamate dehydrogenase (NADP+): I634_09125.
* L-Glutamine => Ammonia. L-Glutamine + H2O <=> L-Glutamate + Ammonia (R00256, EC 3.5.1.2, 6.3.5.5). Catalysed by glutaminase: I634_13415; carbamoyl-phosphate synthase large subunit: carB; carbamoyl-phosphate synthase small subunit: I634_07170.
* Urea => Ammonia + HCO3-. Urea + 2 H2O <=> HCO3- + 2 Ammonia (R13420, EC 3.5.1.5). Catalysed by urease subunit alpha: ureC (I634_14085); urease subunit beta: I634_14090; urease subunit gamma: ureA (I634_14095).
* 2-Oxoglutarate => L-Glutamate. L-Alanine + 2-Oxoglutarate <=> Pyruvate + L-Glutamate (R00258, EC 2.6.1.2). Catalysed by alanine-synthesizing transaminase: I634_11195.
* 2-Oxoglutarate => L-Glutamate. L-Aspartate + 2-Oxoglutarate <=> Oxaloacetate + L-Glutamate (R00355, EC 2.6.1.1). Catalysed by aspartate aminotransferase: I634_11020.

The pathway described above: Arginine biosynthesis - Alteromonas mediterranea U8
KEGG pathway amao00220
Class: Metabolism > Amino acid metabolism

Modules complete in this genome:
* Arginine biosynthesis, ornithine => arginine (M00844)
